Urate degradation in Friedmanniella luteola

Class: Purine metabolism. Proteins placed by automatic annotation (unreviewed entries).

Sub-pathway: (S)-allantoin from urate
Step 1 of 3: factor independent urate hydroxylase (EC 1.7.3.3). Genes: SAMN04488543_4383 (A0A1H2ACF1)
  urate + O2 + H2O = 5-hydroxyisourate + H2O2 [RHEA:21368]
